# Amino acid metabolism > shikimate group amino acid biosynthesis > shikimate pathway

Organism: Glycine max
Source: MapMan bin assignment (MapMan store resource 533)

Amino acid metabolism > shikimate group amino acid biosynthesis > shikimate pathway > 3-deoxy-D-arabino-heptulosonate 7-phosphate (DAHP) synthase (4):
- LOC100783370 (J protein JJJ2)
- LOC100789764 (phospho-2-dehydro-3-deoxyheptonate aldolase 2, chloroplastic)
- LOC100797019 (phospho-2-dehydro-3-deoxyheptonate aldolase 1, chloroplastic)
- LOC100809016 (phospho-2-dehydro-3-deoxyheptonate aldolase 1, chloroplastic)

Amino acid metabolism > shikimate group amino acid biosynthesis > shikimate pathway > 3-dehydroquinate synthase (DHQS) (2):
LOC100806628, LOC100812989

Amino acid metabolism > shikimate group amino acid biosynthesis > shikimate pathway > 3-dehydroquinate dehydratase and shikimate dehydrogenase (5):
- glyma.08g264000
- glyma.19g239800
- LOC100780449 (bifunctional 3-dehydroquinate dehydratase/shikimate dehydrogenase, chloroplastic)
- LOC100788604 (bifunctional 3-dehydroquinate dehydratase/shikimate dehydrogenase, chloroplastic)
- LOC100811217 (bifunctional 3-dehydroquinate dehydratase/shikimate dehydrogenase, chloroplastic)

Amino acid metabolism > shikimate group amino acid biosynthesis > shikimate pathway > shikimate kinase (7):
- LOC100784290 (shikimate kinase 1, chloroplastic)
- LOC100797982 (shikimate kinase, chloroplastic)
- glyma.06g146600
- LOC100807736 (shikimate kinase-like protein)
- LOC100781076 (shikimate kinase, chloroplastic-like)
- LOC100526928 (probable inactive shikimate kinase like 1, chloroplastic)
- LOC100784736 (shikimate kinase 1, chloroplastic)

Amino acid metabolism > shikimate group amino acid biosynthesis > shikimate pathway > 5-enolpyruvyl-shikimate 3-phosphate (EPSP) synthase (2):
LOC100811089, LOC100789268

Amino acid metabolism > shikimate group amino acid biosynthesis > shikimate pathway > chorismate synthase (2):
LOC100814518, LOC732570

Identifier: 4.5.1
Parent bin: Amino acid metabolism > shikimate group amino acid biosynthesis
Child terms with annotated genes: Amino acid metabolism > shikimate group amino acid biosynthesis > shikimate pathway > 3-deoxy-D-arabino-heptulosonate 7-phosphate (DAHP) synthase (4); Amino acid metabolism > shikimate group amino acid biosynthesis > shikimate pathway > 3-dehydroquinate synthase (DHQS) (2); Amino acid metabolism > shikimate group amino acid biosynthesis > shikimate pathway > 3-dehydroquinate dehydratase and shikimate dehydrogenase (5); Amino acid metabolism > shikimate group amino acid biosynthesis > shikimate pathway > shikimate kinase (7); Amino acid metabolism > shikimate group amino acid biosynthesis > shikimate pathway > 5-enolpyruvyl-shikimate 3-phosphate (EPSP) synthase (2); Amino acid metabolism > shikimate group amino acid biosynthesis > shikimate pathway > chorismate synthase (2)
